MapMan bin: Vesicle trafficking > post-Golgi trafficking > clathrin coated vesicle (CCV) machinery > CCV accessory factor activities > clathrin assembly protein (PICALM9)
Species: Acer truncatum
Database: MapMan bin assignment (PLAZA 5.0)
Identifier: 22.3.1.8.5
Parent bin: Vesicle trafficking > post-Golgi trafficking > clathrin coated vesicle (CCV) machinery > CCV accessory factor activities

Genes assigned to this bin (1):
- Atru.chr11.1000
